Pantothenate/CoA biosynthesis in Phytohabitans flavus NBRC 107702

Genome GCF_011764545.1 (Actinomycetota); 8 of 13 orthologous groups present.

- PanB, Ketopantoate hydroxymethyltransferase (COG0413; EC 2.1.2.11): Pflav_RS25470 (WP_173038809.1, 276 aa)
  (6R)-5,10-methylene-5,6,7,8-tetrahydrofolate + 3-methyl-2-oxobutanoate + H2O = 2-dehydropantoate + (6S)-5,6,7,8-tetrahydrofolate
- PanE, Ketopantoate reductase (COG1893; EC 1.1.1.169): Pflav_RS15265 (WP_173036768.1, 333 aa), Pflav_RS16525 (WP_197938587.1, 325 aa), Pflav_RS43505 (WP_197938357.1, 160 aa), Pflav_RS43510 (WP_197938359.1, 121 aa)
  (R)-pantoate + NADP(+) = 2-dehydropantoate + NADPH + H(+)
- GadA, Aspartate 1-decarboxylase (COG0076; EC 4.1.1.11): Pflav_RS04530 (WP_173033973.1, 414 aa), Pflav_RS25405 (WP_173038795.1, 495 aa)
  L-aspartate + H(+) = beta-alanine + CO2
- PanC, Pantothenate synthetase (pantoate--beta-alanine ligase, AMP-forming) (COG0414; EC 6.3.2.1): Pflav_RS31825 (WP_173040508.1, 277 aa)
  (R)-pantoate + beta-alanine + ATP = (R)-pantothenate + AMP + diphosphate + H(+)
- CoaA, Pantothenate kinase (COG1072; EC 2.7.1.33): Pflav_RS01235 (WP_173033050.1, 214 aa)
  (R)-pantothenate + ATP = (R)-4'-phosphopantothenate + ADP + H(+)
- CoaBC, Phosphopantothenoylcysteine synthetase (COG0452; EC 4.1.1.36;EC 6.3.2.5): Pflav_RS03215 (WP_173033617.1, 404 aa), Pflav_RS04500 (WP_232070983.1, 183 aa), Pflav_RS25520 (WP_173038825.1, 185 aa)
  N-[(R)-4-phosphopantothenoyl]-L-cysteine + H(+) = (R)-4'-phosphopantetheine + CO2; (R)-4'-phosphopantothenate + L-cysteine + CTP = N-[(R)-4-phosphopantothenoyl]-L-cysteine + CMP + diphosphate + H(+)
- CoaD, Phosphopantetheine adenylyltransferase (COG0669; EC 2.7.7.3): Pflav_RS40410 (WP_173041793.1, 158 aa)
  (R)-4'-phosphopantetheine + ATP + H(+) = 3'-dephospho-CoA + diphosphate
- CoaE, Dephospho-CoA kinase (COG0237; EC 2.7.1.24): Pflav_RS02405 (WP_173033391.1, 279 aa)
  3'-dephospho-CoA + ATP = ADP + CoA + H(+)
Not found in this genome: PanD (COG0853), aPPS (COG1701), PanK (COG5146), PoK (COG1829), CAB4 (COG1019)
